AGORA2 Corynebacterium argentoratense DSM 44202: Cell wall biosynthesis
Organism: Corynebacterium argentoratense DSM 44202
48 reactions and 15 genes.

reaction | equation | compartment | EC | gene rule | PMID
CDPGLYCGPT: CDP-glycerol polyglycerophosphate glycerophosphotransferase | N-Acetyl-beta-D-mannosaminyl-1,4-N-acetyl-D- glucosaminyldiphosphoundecaprenol + 45 CDPglycerol <=> 45 CMP + 45 H+ + Prenol-45n teichoic acid | cytosol | - | - | -
ALAPGPL: D-alanine-polyphosphoribitol ligase | 45 D-alanine + 45 ATP + Prenol-45n teichoic acid => 45 AMP + 45 H2O + 45 Diphosphate + Prenol-45n teichoic acid-alanine substituted | cytosol | - | - | -
TECAAE: Teichoic acid D-alanine substituted export | Peptidoglycan polymer (n-1 subunits) + Prenol-45n teichoic acid-alanine substituted <=> glycerol teichoic acid (n=45), linked, D-ala substituted + Undecaprenyl phosphate | cytosol | - | - | -
ACGAMT: UDP-N-acetylglucosamine:undecaprenylphosphate N-acetylglucosamine -1-phosphate transferase | UDP-N-acetyl-alpha-D-glucosamine(2-) + Undecaprenyl phosphate => UMP + Undecaprenyl diphospho N-acetyl-glucosamine | cytosol | 2.7.8.33 | CARG_RS06270 | -
TECA4S: Minor teichoic acid synthesis (n=30) | H2O + 30 UDP-N-acetyl-D-galactosamine(2-) + 30 UDPglucose <=> minor teichoic acid (acetylgalactosamine glucose phosphate, n=30) + 30 UDP + 30 UMP | cytosol | - | - | -
PAPPT2: phospho-N-acetylmuramoyl-pentapeptide-transferase (gamma-glutamate) | UDP-N-acetylmuramoyl-L-alanyl-gamma-D-glutamyl-L-lysyl-D-alanyl-D-alanine + Undecaprenyl phosphate => Undecaprenyl-diphospho-N-acetylmuramoyl-L-alanyl-gamma-D-glutamyl-L-lysyl-D-alanyl-D-alanine + UMP | cytosol | 2.7.8.13 | mraY | -
UAGPT2: UDP-N-acetylglucosamine-N-acetylmuramyl-(pentapeptide)pyrophosphoryl-undecaprenol N-acetylglucosamine transferase | Undecaprenyl-diphospho-N-acetylmuramoyl-L-alanyl-gamma-D-glutamyl-L-lysyl-D-alanyl-D-alanine + UDP-N-acetyl-alpha-D-glucosamine(2-) => H+ + Undecaprenyl-diphospho-N-acetylmuramoyl-(N-acetylglucosamine)-L-alanyl-gamma-D-glutamyl-L-lysyl-D-alanyl-D-alanine + UDP | cytosol | 2.4.1.227 | CARG_RS06485 | -
GLNSP2: glutamine synthetase (uaaGgla) | ATP + Ammonium + Undecaprenyl-diphospho-N-acetylmuramoyl-(N-acetylglucosamine)-L-alanyl-gamma-D-glutamyl-L-lysyl-D-alanyl-D-alanine => ADP + H+ + phosphate + Undecaprenyl-diphospho-N-acetylmuramoyl-(N-acetylglucosamine)-L-alanyl-D-isoglutaminyl-L-lysyl-D-alanyl-D-alanine | cytosol | 6.3.1.2 | glnA or CARG_RS06755 | -
PAPPT3: phospho-N-acetylmuramoyl-pentapeptide-transferase (meso-2,6-diaminopimelate) | Undecaprenyl phosphate + UDP-N-acetylmuramoyl-L-alanyl-D-glutamyl-meso-2,6-diaminopimeloyl-D-alanyl-D-alanine => Undecaprenyl-diphospho-N-acetylmuramoyl-L-alanyl-D-glutamyl-meso-2,6-diaminopimeloyl-D-alanyl-D-alanine + UMP | cytosol | 2.7.8.13 | mraY | -
UAGPT3: UDP-N-acetylglucosamine-N-acetylmuramyl-(pentapeptide)pyrophosphoryl-undecaprenol N-acetylglucosamine transferase | UDP-N-acetyl-alpha-D-glucosamine(2-) + Undecaprenyl-diphospho-N-acetylmuramoyl-L-alanyl-D-glutamyl-meso-2,6-diaminopimeloyl-D-alanyl-D-alanine => H+ + Undecaprenyl-diphospho-N-acetylmuramoyl-(N-acetylglucosamine)-L-ala-D-glu-meso-2,6-diaminopimeloyl-D-ala-D-ala + UDP | cytosol | 2.4.1.227 | CARG_RS06485 | -
GLNSP3: glutamine synthetase (uaagmda) | ATP + Ammonium + Undecaprenyl-diphospho-N-acetylmuramoyl-(N-acetylglucosamine)-L-ala-D-glu-meso-2,6-diaminopimeloyl-D-ala-D-ala => ADP + H+ + phosphate + Undecaprenyl-diphospho-N-acetylmuramoyl-(N-acetylglucosamine)-L-alanyl-D-glutaminyl-meso-2,6-diaminopimeloyl-D-alanyl-D-alanine | cytosol | 6.3.1.2 | glnA or CARG_RS06755 | -
PEPGLY: Peptidoglycan subunit synthesis | Peptidoglycan polymer (n-1 subunits) + H+ + Undecaprenyl-diphospho-N-acetylmuramoyl-(N-acetylglucosamine)-L-ala-D-glu-meso-2,6-diaminopimeloyl-D-ala-D-ala => Peptidoglycan polymer (n subunits) + CO2 + Undecaprenyl diphosphate | cytosol | - | CARG_RS09270 or CARG_RS00580 | -
UDCPDP: undecaprenyl-diphosphatase | H2O + Undecaprenyl diphosphate => H+ + phosphate + Undecaprenyl phosphate | cytosol | 3.6.1.27 | CARG_RS04740 | -
TECAGE: Teichoic acid glucose substituted export | Peptidoglycan polymer (n-1 subunits) + Prenol-45n teichoic acid-glucose substituted <=> glycerol teichoic acid (n=45), linked, glucose substituted + Undecaprenyl phosphate | cytosol | - | - | -
TECAUE: Teichoic acid unsubstituted export | Peptidoglycan polymer (n-1 subunits) + Prenol-45n teichoic acid <=> glycerol teichoic acid (n=45), linked, unsubstituted + Undecaprenyl phosphate | cytosol | - | - | -
PGPGT: Polyglycerol-phosphate alpha-glucosyltransferase | Prenol-45n teichoic acid + 45 UDPglucose <=> 45 H+ + Prenol-45n teichoic acid-glucose substituted + 45 UDP | cytosol | - | - | -
G1PACT: glucosamine-1-phosphate N-acetyltransferase | Acetyl-CoA + D-Glucosamine 1-phosphate => N-Acetyl-D-glucosamine 1-phosphate + CoA + H+ | cytosol | 2.3.1.157 | glmU and glmU | -
GLNSP1: glutamine synthetase (uaaAgld) | ATP + Ammonium + Undecaprenyl-diphospho-N-acetylmuramoyl-(N-acetylglucosamine)-L-alanyl-D-glutamyl-L-lysyl-D-alanyl-D-alanine => ADP + H+ + phosphate + Undecaprenyl-diphospho-N-acetylmuramoyl-(N-acetylglucosamine)-L-alanyl-D-glutaminyl-L-lysyl-D-alanyl-D-alanine | cytosol | 6.3.1.2 | CARG_RS06755 or glnA | -
IHDUDPMG: isoheptadecanoyl-UDP-glucosyltransferase (monoglucosyl) | 1,2-Diisoheptadecanoyl-sn-glycerol + UDPglucose <=> H+ + Monoglucosyl-1,2 diisoheptadecanoylglycerol + UDP | cytosol | - | - | -
IHDUDPG: isoheptadecanoyl-UDP-glucosyltransferase (diglucosyl) | Monoglucosyl-1,2 diisoheptadecanoylglycerol + UDPglucose <=> Diglucosyl-1,2 diisoheptadecanoylglycerol + H+ + UDP | cytosol | - | - | -
TECA1SI17: isoheptadecanoyl-lipoteichoic acid synthesis (n=24), linked, unsubstituted | 24 CDPglycerol + Diglucosyl-1,2 diisoheptadecanoylglycerol <=> 24 CMP + 24 H+ + Isoheptadecanoyllipoteichoic acid (n=24), linked, unsubstituted | cytosol | 2.7.8.12 | - | -
TECA2SI17: Isoheptadecanoyl-lipoteichoic acid synthesis n=24 linked glucose substituted | Isoheptadecanoyllipoteichoic acid (n=24), linked, unsubstituted + 24 UDPglucose <=> 24 H+ + Isoheptadecanoyllipoteichoic acid (n=24), linked, glucose substituted + 24 UDP | cytosol | - | - | -
TECA3SI17: Isoheptadecanoyl-lipoteichoic acid synthesis n=24 unlinked D-alanine substituted | 24 D-alanine + 24 ATP + Isoheptadecanoyllipoteichoic acid (n=24), linked, unsubstituted => 24 AMP + 24 H2O + Isoheptadecanoyllipoteichoic acid (n=24), linked, D-alanine substituted + 24 Diphosphate | cytosol | - | - | -
TECA5SI17: isoheptadecanoyl-lipoteichoic acid synthesis (n=24), linked, N-acetylglucosamine substituted | Isoheptadecanoyllipoteichoic acid (n=24), linked, unsubstituted + 24 UDP-N-acetyl-alpha-D-glucosamine(2-) <=> 24 H+ + Isoheptadecanoyllipoteichoic acid (n=24), linked, N-acetyl-D-glucosamine + 24 UDP | cytosol | 2.7.8.- | CARG_RS06270 | -
PGAMT: phosphoglucosamine mutase | D-Glucosamine 1-phosphate <=> D-Glucosamine 6-phosphate | cytosol | 5.4.2.10 | glmM | -
SUDPMGT: Stearoyl-UDP-glucosyltransferase monoglucosyl | 1,2-Diacyl-sn-glycerol (dioctadecanoyl, n-C18:0) + UDPglucose => H+ + Monoglucosyl-1,2 distearoylglycerol + UDP | cytosol | - | - | -
SUDPDGT: Stearoyl-UDP-glucosyltransferase diglucosyl | Monoglucosyl-1,2 distearoylglycerol + UDPglucose => Diglucosyl-1,2 distearoylglycerol + H+ + UDP | cytosol | - | - | -
TECA1S180: stearoyl-lipoteichoic acid synthesis (n=24), linked, unsubstituted | 24 CDPglycerol + Diglucosyl-1,2 distearoylglycerol <=> 24 CMP + 24 H+ + Stearoyllipoteichoic acid (n=24), linked, unsubstituted | cytosol | 2.7.8.12 | - | -
TECA2S180: Stearoyl-lipoteichoic acsd synthesis n=24 linked glucose substituted | Stearoyllipoteichoic acid (n=24), linked, unsubstituted + 24 UDPglucose <=> 24 H+ + Stearoyllipoteichoic acid (n=24), linked, glucose substituted + 24 UDP | cytosol | - | - | -
TECA3S180: Stearoyl-lipoteichoic acid synthesis n=24 unlinked D-alanine substituted | 24 D-alanine + 24 ATP + Stearoyllipoteichoic acid (n=24), linked, unsubstituted => 24 AMP + 24 H2O + 24 Diphosphate + Stearoyllipoteichoic acid (n=24), linked, D-alanine substituted | cytosol | - | - | -
TECA5S180: stearoyl-lipoteichoic acid synthesis (n=24), linked, N-acetylglucosamine substituted | Stearoyllipoteichoic acid (n=24), linked, unsubstituted + 24 UDP-N-acetyl-alpha-D-glucosamine(2-) <=> 24 H+ + Stearoyllipoteichoic acid (n=24), linked, N-acetyl-D-glucosamine + 24 UDP | cytosol | 2.7.8.- | CARG_RS06270 | -
TDPDRE: DTDP-4-Dehydrorhamnose 3, 5-Epimerase | dTDP-4-dehydro-6-deoxy-alpha-D-glucose(2-) => dTDP-4-dehydro-6-deoxy-L-mannose(2-) | cytosol | 5.1.3.13 | CARG_RS00720 | -
TECA1SAI17: anteisoheptadecanoyl-lipoteichoic acid synthesis (n=24), linked, unsubstituted | 24 CDPglycerol + Diglucosyl-1,2 dianteisoheptadecanoylglycerol <=> Anteisoheptadecanoyllipoteichoic acid (n=24), linked, unsubstituted + 24 CMP + 24 H+ | cytosol | 2.7.8.12 | - | -
TECA2SAI17: Anteisoheptadecanoyl-lipoteichoic acid synthesis n=24 linked glucose substituted | Anteisoheptadecanoyllipoteichoic acid (n=24), linked, unsubstituted + 24 UDPglucose <=> Anteisoheptadecanoyllipoteichoic acid (n=24), linked, glucose substituted + 24 H+ + 24 UDP | cytosol | - | - | -
TECA3SAI17: Anteisoheptadecanoyl-lipoteichoic acid synthesis n=24 unlinked D-alanine substituted | Anteisoheptadecanoyllipoteichoic acid (n=24), linked, unsubstituted + 24 D-alanine + 24 ATP => Anteisoheptadecanoyllipoteichoic acid (n=24), linked, D-alanine substituted + 24 AMP + 24 H2O + 24 Diphosphate | cytosol | - | - | -
TECA5SAI17: anteisoheptadecanoyl-lipoteichoic acid synthesis (n=24), linked, N-acetylglucosamine substituted | Anteisoheptadecanoyllipoteichoic acid (n=24), linked, unsubstituted + 24 UDP-N-acetyl-alpha-D-glucosamine(2-) <=> Anteisoheptadecanoyllipoteichoic acid (n=24), linked, N-acetyl-D-glucosamine + 24 H+ + 24 UDP | cytosol | 2.7.8.- | CARG_RS06270 | -
TECA5S140: myristoyl-lipoteichoic acid synthesis (n=24), linked, N-acetylglucosamine substituted | Myristoyllipoteichoic acid (n=24), linked, unsubstituted + 24 UDP-N-acetyl-alpha-D-glucosamine(2-) <=> 24 H+ + Myristoyllipoteichoic acid (n=24), linked, N-acetyl-D-glucosamine + 24 UDP | cytosol | 2.7.8.- | CARG_RS06270 | -
TECA5S160: palmitoyl-lipoteichoic acid synthesis (n=24), linked, N-acetylglucosamine substituted | Palmitoyllipoteichoic acid (n=24), linked, unsubstituted + 24 UDP-N-acetyl-alpha-D-glucosamine(2-) <=> 24 H+ + Palmitoyllipoteichoic acid (n=24), linked, N-acetyl-D-glucosamine + 24 UDP | cytosol | 2.7.8.- | CARG_RS06270 | -
TECA5SAI15: anteisopentadecanoyl-lipoteichoic acid synthesis (n=24), linked, N-acetylglucosamine substituted | Anteisopentadecanoyllipoteichoic acid (n=24), linked, unsubstituted + 24 UDP-N-acetyl-alpha-D-glucosamine(2-) <=> Anteisopentadecanoyllipoteichoic acid (n=24), linked, N-acetyl-D-glucosamine + 24 H+ + 24 UDP | cytosol | 2.7.8.- | CARG_RS06270 | -
TECA5SI14: isotetradecanoyl-lipoteichoic acid synthesis (n=24), linked, N-acetylglucosamine substituted | Isotetradecanoyllipoteichoic acid (n=24), linked, unsubstituted + 24 UDP-N-acetyl-alpha-D-glucosamine(2-) <=> 24 H+ + Isotetradecanoyllipoteichoic acid (n=24), linked, N-acetyl-D-glucosamine + 24 UDP | cytosol | 2.7.8.- | CARG_RS06270 | -
TECA5SI15: isopentadecanoyl-lipoteichoic acid synthesis (n=24), linked, N-acetylglucosamine substituted | Isopentadecanoyllipoteichoic acid (n=24), linked, unsubstituted + 24 UDP-N-acetyl-alpha-D-glucosamine(2-) <=> 24 H+ + Isopentadecanoyllipoteichoic acid (n=24), linked, N-acetyl-D-glucosamine + 24 UDP | cytosol | 2.7.8.- | CARG_RS06270 | -
TECA5SI16: isohexadecanoyl-lipoteichoic acid synthesis (n=24), linked, N-acetylglucosamine substituted | Isohexadecanoyllipoteichoic acid (n=24), linked, unsubstituted + 24 UDP-N-acetyl-alpha-D-glucosamine(2-) <=> 24 H+ + Isohexadecanoyllipoteichoic acid (n=24), linked, N-acetyl-D-glucosamine + 24 UDP | cytosol | 2.7.8.- | CARG_RS06270 | -
UAPGR: UDP-N-acetylenolpyruvoylglucosamine reductase | H+ + NADPH + UDP-N-acetyl-3-O-(1-carboxyvinyl)-D-glucosamine => NADP+ + UDP-N-acetylmuramate | cytosol | 1.1.1.158 | CARG_RS00840 | -
UAMAS: UDP-N-acetylmuramoyl-L-alanine synthetase | L-alanine + ATP + UDP-N-acetylmuramate => ADP + H+ + phosphate + UDP-N-acetylmuramoyl-L-alanine | cytosol | 6.3.2.8 | murC | -
UAMAGS: UDP-N-acetylmuramoyl-L-alanyl-D-glutamate synthetase | ATP + D-Glutamate + UDP-N-acetylmuramoyl-L-alanine => ADP + H+ + phosphate + UDP-N-acetylmuramoyl-L-alanyl-D-glutamate | cytosol | 6.3.2.9 | murD | -
UAAGDS: UDP-N-acetylmuramoyl-L-alanyl-D-glutamyl-meso-2,6-diaminopimelate synthetase | meso-2,6-Diaminoheptanedioate + ATP + UDP-N-acetylmuramoyl-L-alanyl-D-glutamate => ADP + H+ + phosphate + UDP-N-acetylmuramoyl-L-alanyl-D-gamma-glutamyl-meso-2,6-diaminopimelate | cytosol | 6.3.2.13 | CARG_RS06510 | -
UGMDDS: UDP-N-acetylmuramoyl-L-alanyl-D-glutamyl-meso-2,6-diaminopimeloyl-D-alanyl-D-alanine synthetase | D-Alanyl-D-alanine + ATP + UDP-N-acetylmuramoyl-L-alanyl-D-gamma-glutamyl-meso-2,6-diaminopimelate => ADP + H+ + phosphate + UDP-N-acetylmuramoyl-L-alanyl-D-glutamyl-meso-2,6-diaminopimeloyl-D-alanyl-D-alanine | cytosol | 6.3.2.15 | - | -
UDCPDPS: Undecaprenyl diphosphate synthase | Farnesyl diphosphate + 8 Isopentenyl diphosphate => 8 Diphosphate + Undecaprenyl diphosphate | cytosol | 2.5.1.31 | - | -